Organism: Oryza sativa ssp. japonica
Source: MapMan bin assignment (PLAZA 5.0)

Genes assigned to this bin (1):
- LOC4331403 (COP9 signalosome complex subunit 1)

MapMan bin: Protein homeostasis > ubiquitin-proteasome system > ubiquitin-fold protein deconjugation > RUB deconjugation > COP9 signalosome complex > component CSN1
Identifier: 19.2.3.3.1.1
Parent bin: Protein homeostasis > ubiquitin-proteasome system > ubiquitin-fold protein deconjugation > RUB deconjugation > COP9 signalosome complex
